Carbohydrate-active enzymes of one genome, by CAZy family (locus or protein name [GenBank protein]).
Glycoside Hydrolases (GH) in 13 proteins; GlycosylTransferases (GT) in 20 proteins; Carbohydrate Esterases (CE) in 2 proteins; Carbohydrate-Binding Modules (CBM) in 4 proteins

GH2
  BTV18_02675 [ARU64473.1]
GH3
  BTV18_09070 [ARU65624.1]
  BTV18_06260 [ARU65139.1]
GH23
  BTV18_04290 [ARU64769.1]
  BTV18_03150 (fragment) [ARU64561.1]
  BTV18_09430 [ARU65691.1]
GH24
  BTV18_02065 [ARU64375.1]
GH29
  BTV18_07410 [ARU65335.1]
GH77
  BTV18_04845 [ARU64874.1]
GH102
  BTV18_07055 [ARU65273.1]
GHnc
  BTV18_08410 [ARU65513.1]
GT2
  BTV18_00645 [ARU64127.1]
  BTV18_06585 (fragment) [ARU65198.1]
  BTV18_06580 (fragment) [ARU65197.1]
GT5
  BTV18_04865 [ARU64878.1]
GT9
  BTV18_09130 [ARU65635.1]
  BTV18_09135 [ARU65791.1]
GT19
  BTV18_02210 [ARU64400.1]
GT25
  BTV18_06565 [ARU65775.1]
  BTV18_03960 (fragment) [ARU64710.1]
  BTV18_06575 [ARU65196.1]
GT28
  BTV18_07810 [ARU65411.1]
GT30
  BTV18_09020 [ARU65615.1]
GT35
  BTV18_04870 [ARU64879.1]
GT51
  BTV18_06125 [ARU65115.1]
  BTV18_05215 [ARU64945.1]
GT52
  BTV18_09250 [ARU65656.1]
GT100
  BTV18_04565 (fragment) [ARU65763.1]
GT119
  BTV18_07815 [ARU65412.1]
  BTV18_01715 [ARU64314.1]
GTnc
  BTV18_06820 [ARU65238.1]
CE9
  BTV18_04165 [ARU64749.1]
CE11
  BTV18_07780 [ARU65405.1]
CBM48+GH13
  BTV18_04855 [ARU64876.1]
  BTV18_04850 [ARU64875.1]
CBM50
  BTV18_08480 [ARU65527.1]
CBM50+CBM50
  BTV18_03880 [ARU64695.1]

The entry described above is Histophilus somni USDA-ARS-USMARC-63250.